A KEGG organism pathway
Organism: Amycolatopsis rhizosphaerihabitans (Prokaryotes > Bacteria > Actinomycetota > Amycolatopsis)
The steps and any description are KEGG's general ones. This genome's genes are matched to them by orthology.
Only part of this genome's gene assignments is listed here.

Reactions:
* L-Ribulose 5-phosphate <=> D-Xylulose 5-phosphate (R05850, EC 5.1.3.4). Catalysed by L-ribulose-5-phosphate 4-epimerase: AB5I40_12480.

The pathway described above: Ascorbate and aldarate metabolism - Amycolatopsis rhizosphaerihabitans
KEGG pathway arhi00053
Class: Metabolism > Carbohydrate metabolism
